GDP-L-fucose biosynthesis I (from GDP-D-mannose)

Organism: Oryza brachyantha
Source: Plant Reactome R-OBR-1119620

Inferred computationally, by protein orthology, from the curated rice pathway; names of forms and residue numbers follow that pathway's proteins.

Parent pathway: Carbohydrate metabolism

Steps in order:

(1) GDP-mannose 4,6-dehydratase
Inputs: GDP-Man [cytosol]
Outputs: H2O [cytosol] + GDP-4-dehydro-6-deoxy-D-mannose [cytoplasm]
Catalyst: GDP-mannose 4,6-dehydratase [Golgi membrane], GDP-mannose 4,6-dehydratase activity (EC 4.2.1.47)
Where:
  GDP-Man = GDP-alpha-D-mannose(2-)
  GDP-4-dehydro-6-deoxy-D-mannose = GDP-4-dehydro-6-deoxy-alpha-D-mannose
  GDP-mannose 4,6-dehydratase = any of LOC102721106, OB06G12280, LOC102720403, LOC102702958, LOC102716764, OB03G20850, OB06G15270, LOC102703697, LOC102717048, OB03G16310
Leads to: step 2

(2) GDP-L-fucose synthase
Inputs: NADPH [cytosol] + GDP-4-dehydro-6-deoxy-D-mannose [cytoplasm]
Outputs: NADP+ [cytosol] + GDP-Fuc [cytosol]
Catalyst: OB06G30830 [cytosol], GDP-L-fucose synthase activity (EC 1.1.1.271)
Where:
  GDP-Fuc = GDP-L-fucose

Genes (11): LOC102702958, LOC102703697, LOC102716764, LOC102717048, LOC102720403, LOC102721106, OB03G16310, OB03G20850, OB06G12280, OB06G15270, OB06G30830